One subsystem of EMBL GEMs Nitrobacter winogradskyi Nb 255, a genome-scale metabolic model of Nitrobacter winogradskyi Nb 255: 16 reactions and 7 genes.
The model file names no subsystems; reactions are grouped by the subsystem or pathway that their identifiers have in BiGG, VMH, KEGG or MetaCyc, so a group may be only a fragment of its pathway.

1. Lysine oxygenase, EC 1.13.12.2
   L-Lysine + O2 → CO2 + H+ + H2O + 5-Aminopentanamide  (cytosol)

2. APENTAMAH, EC 3.5.1.30
   H2O + 5-Aminopentanamide → 5-Aminopentanoate + Ammonia  (cytosol)

3. 5-aminopentanoate:2-oxoglutarate aminotransferase, EC 2.6.1.48
   2-Oxoglutarate + 5-Aminopentanoate ⇌ L-Glutamate + 5-Oxopentanoate  (cytosol)

4. 2 aminoadipate transaminase, EC 2.6.1.39
   L-Glutamate + 2 Oxoadipate ⇌ 2-Oxoglutarate + L 2 Aminoadipate  (cytosol)

5. D Lysine2 oxoglutarate aminotransferase
   2-Oxoglutarate + D-Lysine ⇌ D-Glutamate + 6-Amino-2-oxohexanoate  (cytosol)

6. PPD2CSPp spontaneous cyclization reaction
   6-Amino-2-oxohexanoate ⇌ H2O + Delta1-Piperideine-2-carboxylate  (cytosol)

7. L PipecolateNADP 2 oxidoreductase, EC 1.5.1.21
   H+ + NADPH + Delta1-Piperideine-2-carboxylate → NADP+ + L-Pipecolate  (cytosol)

8. L Pipecolateoxygen 1 6 oxidoreductase, EC 1.5.3.7
   O2 + L-Pipecolate → H+ + Hydrogen peroxide + 2,3,4,5-Tetrahydropyridine-2-carboxylate  (cytosol)

9. AAPSAS, EC 1.2.1.31, 1.4.1.18
   H+ + H2O + 2,3,4,5-Tetrahydropyridine-2-carboxylate ⇌ L 2 Aminoadipate 6 semialdehyde  (cytosol)

10. L-aminoadipate-semialdehyde dehydrogenase (NADH), EC 1.2.1.31
   H2O + NAD+ + L 2 Aminoadipate 6 semialdehyde → 2 H+ + NADH + L 2 Aminoadipate  (cytosol)
   Genes: WP_011315719.1

11. Glutarate-semialdehyde:NAD+ oxidoreductase, EC 1.2.1.20
   H2O + NAD+ + 5-Oxopentanoate → 2 H+ + NADH + Glutarate  (cytosol)
   Genes: WP_011314719.1 or WP_011316219.1

12. Glutaryl-CoA synthetase, EC 6.2.1.6
   ATP + CoA + Glutarate → ADP + Phosphate + Glutaryl-CoA  (cytosol)
   Genes: WP_011313752.1

13. Glutaryl-CoA dehydrogenase (citosol), EC 1.3.99.7
   FAD + H+ + Glutaryl-CoA → Crotonoyl-CoA + CO2 + FADH2  (cytosol)
   Genes: WP_011313935.1

14. Lysine racemase, EC 5.1.1.9
   L-Lysine ⇌ D-Lysine  (cytosol)

15. 2 Oxoadipatelipoamde 2 oxidoreductase decarboxylating and acceptor succinylating, EC 1.2.4.2
   H+ + 2 Oxoadipate + Lipoamide → CO2 + S-Glutaryldihydrolipoamide  (cytosol)
   Genes: WP_011313754.1

16. Glutaryl CoAdihydrolipoamide S succinyltransferase, EC 2.3.1.61
   CoA + S-Glutaryldihydrolipoamide → Dihydrolipoamide + Glutaryl-CoA  (cytosol)
   Genes: WP_011313753.1

Genes: WP_011315719.1, WP_011313752.1, WP_011313753.1, WP_011313935.1, WP_011313754.1, WP_011314719.1, WP_011316219.1

Subsystem: Lysine metabolism